D-ribose degradation in Allocoleopsis franciscana PCC 7113

Class: Carbohydrate metabolism. Proteins placed by automatic annotation (unreviewed entries).

Sub-pathway: D-ribose 5-phosphate from beta-D-ribopyranose
Step 2 of 2: ribokinase (EC 2.7.1.15). Genes: rbsK (Mic7113_4651, K9WIT3), rbsK (Mic7113_6052, K9WPC5)
  D-ribose + ATP = D-ribose 5-phosphate + ADP + H(+) [RHEA:13697]
